# Amino acid metabolism > biosynthesis > glutamate family > histidine

Organism: Tripterygium wilfordii
Source: MapMan bin assignment (PLAZA 5.0)

Amino acid metabolism > biosynthesis > glutamate family > histidine > ribose-phosphate diphosphokinase (3):
TWI59G0020, TWI59G0839, TWI18G1153

Amino acid metabolism > biosynthesis > glutamate family > histidine > ATP phosphoribosyl transferase (2):
- TWI75G1787
- TWI12G1167

Amino acid metabolism > biosynthesis > glutamate family > histidine > bifunctional phosphoribosyl-ATP diphosphatase and phosphoribosyl-AMP cyclohydrolase (1):
- TWI63G0858

Amino acid metabolism > biosynthesis > glutamate family > histidine > phosphoribosyl-formimino-AICAR-phosphate isomerase (1):
- TWI74G1045

Amino acid metabolism > biosynthesis > glutamate family > histidine > imidazoleglycerol-phosphate synthase (1):
TWI39G0824

Amino acid metabolism > biosynthesis > glutamate family > histidine > imidazoleglycerol-phosphate dehydratase (1):
- TWI15G0835

Amino acid metabolism > biosynthesis > glutamate family > histidine > histidinol-phosphate aminotransferase (2):
- TWI34G1123
- TWI32G0349

Amino acid metabolism > biosynthesis > glutamate family > histidine > histidinol-phosphate phosphatase (7):
- TWI31G1285
- TWI34G1838
- TWI75G0248
- TWI77G0506
- TWI77G0152
- TWI77G0224
- TWI77G0992

Amino acid metabolism > biosynthesis > glutamate family > histidine > histidinol dehydrogenase (1):
- TWI63G1440

Identifier: 4.1.1.2
Parent bin: Amino acid metabolism > biosynthesis > glutamate family
Child terms with annotated genes: Amino acid metabolism > biosynthesis > glutamate family > histidine > ribose-phosphate diphosphokinase (3); Amino acid metabolism > biosynthesis > glutamate family > histidine > ATP phosphoribosyl transferase (2); Amino acid metabolism > biosynthesis > glutamate family > histidine > bifunctional phosphoribosyl-ATP diphosphatase and phosphoribosyl-AMP cyclohydrolase (1); Amino acid metabolism > biosynthesis > glutamate family > histidine > phosphoribosyl-formimino-AICAR-phosphate isomerase (1); Amino acid metabolism > biosynthesis > glutamate family > histidine > imidazoleglycerol-phosphate synthase (1); Amino acid metabolism > biosynthesis > glutamate family > histidine > imidazoleglycerol-phosphate dehydratase (1); Amino acid metabolism > biosynthesis > glutamate family > histidine > histidinol-phosphate aminotransferase (2); Amino acid metabolism > biosynthesis > glutamate family > histidine > histidinol-phosphate phosphatase (7); Amino acid metabolism > biosynthesis > glutamate family > histidine > histidinol dehydrogenase (1)
